A KEGG organism pathway
Organism: Mannheimia sp. USDA-ARS-USMARC-1261 (Prokaryotes > Bacteria > other Gammaproteobacteria > Mannheimia)
Projected from a reference pathway through KEGG orthologs, so not all of it need apply to this organism.

[Reaction sequence 1]
Step 1: beta-D-Glucose 6-phosphate => D-Glucono-1,5-lactone 6-phosphate. beta-D-Glucose 6-phosphate + NADP+ <=> D-Glucono-1,5-lactone 6-phosphate + NADPH + H+ (R02736, EC 1.1.1.363, 1.1.1.49). Catalysed by glucose-6-phosphate 1-dehydrogenase: X781_3850. Alternatively: beta-D-Glucose 6-phosphate + NAD+ <=> D-Glucono-1,5-lactone 6-phosphate + NADH + H+ (R10907, EC 1.1.1.363). Catalysed by glucose-6-phosphate 1-dehydrogenase: X781_3850.
Step 2: D-Glucono-1,5-lactone 6-phosphate => 6-Phospho-D-gluconate. D-Glucono-1,5-lactone 6-phosphate + H2O <=> 6-Phospho-D-gluconate (R02035, EC 3.1.1.31). Catalysed by 6-phosphogluconolactonase: X781_3860.
Step 3: 6-Phospho-D-gluconate => D-Ribulose 5-phosphate. 6-Phospho-D-gluconate + NADP+ <=> D-Ribulose 5-phosphate + CO2 + NADPH + H+ (R01528, EC 1.1.1.44). Catalysed by 6-phosphogluconate dehydrogenase: X781_3890. Alternatively: 6-Phospho-D-gluconate + NAD+ <=> D-Ribulose 5-phosphate + CO2 + NADH + H+ (R10221, EC 1.1.1.343). Catalysed by 6-phosphogluconate dehydrogenase: X781_3890.
Step 4: D-Ribulose 5-phosphate <=> D-Xylulose 5-phosphate (R01529, EC 5.1.3.1). Catalysed by ribulose-phosphate 3-epimerase: X781_3270.
Step 5: From the product of step 3: D-Ribulose 5-phosphate <=> D-Ribose 5-phosphate. D-Ribose 5-phosphate <=> D-Ribulose 5-phosphate (R01056, EC 5.3.1.6). Catalysed by ribose 5-phosphate isomerase A: X781_19790.
Step 6: D-Ribose 5-phosphate + D-Xylulose 5-phosphate <=> Sedoheptulose 7-phosphate + D-Glyceraldehyde 3-phosphate. Sedoheptulose 7-phosphate + D-Glyceraldehyde 3-phosphate <=> D-Ribose 5-phosphate + D-Xylulose 5-phosphate (R01641, EC 2.2.1.1). Catalysed by transketolase: X781_15670, X781_1890, X781_1900.
Step 7: Sedoheptulose 7-phosphate + D-Glyceraldehyde 3-phosphate <=> D-Erythrose 4-phosphate + D-Fructose 6-phosphate (R08575, EC 2.2.1.2). Catalysed by transaldolase: X781_19340.
Step 8: D-Erythrose 4-phosphate + D-Xylulose 5-phosphate <=> D-Fructose 6-phosphate + D-Glyceraldehyde 3-phosphate. D-Fructose 6-phosphate + D-Glyceraldehyde 3-phosphate <=> D-Erythrose 4-phosphate + D-Xylulose 5-phosphate (R01067, EC 2.2.1.1). Catalysed by transketolase: X781_15670, X781_1890, X781_1900.
Step 9: D-Fructose 6-phosphate <=> alpha-D-Glucose 6-phosphate. alpha-D-Glucose 6-phosphate <=> D-Fructose 6-phosphate (R13199, EC 5.3.1.9). Catalysed by glucose-6-phosphate isomerase: X781_5850.
Step 10: alpha-D-Glucose 6-phosphate <=> beta-D-Glucose 6-phosphate (R02739, EC 5.3.1.9). Catalysed by glucose-6-phosphate isomerase: X781_5850.

[Reaction sequence 2 (genes listed for only part of it)]
Step 1: D-Ribulose 5-phosphate + Formaldehyde <=> D-arabino-Hex-3-ulose 6-phosphate. Reaction R05338. No gene is listed for this step.
Step 2: D-arabino-Hex-3-ulose 6-phosphate <=> D-Fructose 6-phosphate. Reaction R05339. No gene is listed for this step.
Step 3: D-Fructose 6-phosphate => D-Fructose 1,6-bisphosphate. ATP + D-Fructose 6-phosphate <=> ADP + D-Fructose 1,6-bisphosphate (R00756, EC 2.7.1.11). Catalysed by 6-phosphofructokinase 1: X781_16260.
Step 4: D-Fructose 1,6-bisphosphate <=> D-Glyceraldehyde 3-phosphate. D-Fructose 1,6-bisphosphate <=> Glycerone phosphate + D-Glyceraldehyde 3-phosphate (R01068, EC 4.1.2.13). Catalysed by fructose-bisphosphate aldolase, class II: X781_16760.

[Further reactions]
2-Dehydro-3-deoxy-6-phospho-D-gluconate <=> D-Glyceraldehyde 3-phosphate + Pyruvate (R05605, EC 4.1.2.14). Catalysed by 2-dehydro-3-deoxyphosphogluconate aldolase / (4S)-4-hydroxy-2-oxoglutarate aldolase: X781_23170.
D-Ribose 5-phosphate <=> 5-Phospho-alpha-D-ribose 1-diphosphate. ATP + D-Ribose 5-phosphate <=> AMP + 5-Phospho-alpha-D-ribose 1-diphosphate (R01049, EC 2.7.6.1). Catalysed by ribose-phosphate pyrophosphokinase: X781_13910.
2-Dehydro-3-deoxy-D-gluconate => 2-Dehydro-3-deoxy-6-phospho-D-gluconate. ATP + 2-Dehydro-3-deoxy-D-gluconate <=> ADP + 2-Dehydro-3-deoxy-6-phospho-D-gluconate (R01541, EC 2.7.1.45). Catalysed by 2-dehydro-3-deoxygluconokinase: X781_23150.
D-Fructose 1,6-bisphosphate => D-Fructose 6-phosphate. D-Fructose 1,6-bisphosphate + H2O <=> D-Fructose 6-phosphate + Orthophosphate (R00762, EC 3.1.3.11). Catalysed by fructose-1,6-bisphosphatase II: X781_12310; fructose-1,6-bisphosphatase I: X781_3160.
alpha-D-Glucose 6-phosphate <=> beta-D-Fructose 6-phosphate (R02740, EC 5.3.1.9). Catalysed by glucose-6-phosphate isomerase: X781_5850.
D-Gluconic acid => 6-Phospho-D-gluconate. ATP + D-Gluconic acid <=> ADP + 6-Phospho-D-gluconate (R01737, EC 2.7.1.12). Catalysed by gluconokinase: X781_1820.
D-Ribose <=> D-Ribose 5-phosphate. ATP + D-Ribose <=> ADP + D-Ribose 5-phosphate (R01051, EC 2.7.1.15). Catalysed by ribokinase: X781_19460.
2-Deoxy-D-ribose 5-phosphate <=> D-Glyceraldehyde 3-phosphate. 2-Deoxy-D-ribose 5-phosphate <=> D-Glyceraldehyde 3-phosphate + Acetaldehyde (R01066, EC 4.1.2.4). Catalysed by deoxyribose-phosphate aldolase: X781_6130.
Deoxyribose <=> 2-Deoxy-D-ribose 5-phosphate. 2-Deoxy-D-ribose 5-phosphate + ADP <=> Deoxyribose + ATP (R02750, EC 2.7.1.15). Catalysed by ribokinase: X781_19460.

Name of this pathway: Pentose phosphate pathway - Mannheimia sp. USDA-ARS-USMARC-1261
KEGG pathway mvr00030
Class: Metabolism > Carbohydrate metabolism

[Modules complete in this genome]
Pentose phosphate pathway (Pentose phosphate cycle) (M00004)
PRPP biosynthesis, ribose-5P => PRPP (M00005)
Pentose phosphate pathway, oxidative phase, glucose-6P => ribulose-5P (M00006)
Pentose phosphate pathway, non-oxidative phase, fructose-6P => ribose-5P (M00007)
